coenzyme A biosynthesis II (eukaryotic) in Pylaiella littoralis
Subsystem of phaeogem Pylaiella littoralis, a genome-scale metabolic model of Pylaiella littoralis. It holds 4 reactions and 8 genes.

1. (R)-4'-Phosphopantothenate:L-cysteine ligase
   (R)-4'-phosphopantothenate + L-cysteine + ATP → H+ + (R)-4'-phosphopantothenoyl-L-cysteine + diphosphate + AMP  (cytosol)
   Genes: P_littoralis_Contig131_51_1

2. phosphopantothenoylcysteine decarboxylase
   H+ + (R)-4'-phosphopantothenoyl-L-cysteine → 4'-phosphopantetheine + CO2  (cytosol)
   Genes: (P_littoralis_Contig1027_3_2) or (P_littoralis_Contig4_220_5) or (P_littoralis_Contig381_5_1) or (P_littoralis_Contig33_3_3)

3. ATP:pantetheine-4'-phosphate adenylyltransferase
   H+ + 4'-phosphopantetheine + ATP → 3'-dephospho-CoA + diphosphate  (cytosol)
   Genes: (P_littoralis_Contig285_14_2) or (P_littoralis_Contig417_7_2) or (P_littoralis_Contig91_24_6)

4. ATP:dephospho-CoA 3'-phosphotransferase
   3'-dephospho-CoA + ATP → CoA + ADP + H+  (cytosol)
   Genes: (P_littoralis_Contig285_14_2) or (P_littoralis_Contig91_24_6)